One subsystem of 293424.15 (emmamglass/bacterialvaginosis_interactions), a genome-scale metabolic model of uncultured Gardnerella sp.: 3 reactions.
The model file names no subsystems; reactions are grouped by the subsystem or pathway that their identifiers have in BiGG, VMH, KEGG or MetaCyc, so a group may be only a fragment of its pathway.

- 3-phosphoadenylylsulfate + Quercetin -> Quercetin 3-sulfate + Adenosine 3-5-bisphosphate + H+ in the cytosol. 3'-Phosphoadenylylsulfate:quercetin 3-sulfotransferase (EC 2.8.2.25), no gene assigned.
- Quercetin 3-sulfate + 3-phosphoadenylylsulfate -> Quercetin 3,3'-bissulfate + Adenosine 3-5-bisphosphate + H+ in the cytosol. 3'-Phosphoadenylylsulfate:quercetin-3-sulfate 3'-sulfotransferase (EC 2.8.2.26), no gene assigned.
- 3-phosphoadenylylsulfate + Quercetin 3,3'-bissulfate -> Adenosine 3-5-bisphosphate + H+ + Quercetin 3,3',7-trissulfate in the cytosol. Quercetin-3,3'-Bissulfate 7-Sulfotransferase (EC 2.8.2.28), no gene assigned.

Subsystem: Flavone and flavonol biosynthesis